Glycoside Hydrolase family GH51_2

CAZy family.
Mechanism: Retaining e
Clan: GH-A
3D Structure Status: ( β / α ) 8 barrel
Catalytic Nucleophile/Base: Glu (experimental)
Catalytic Proton Donor: Glu (experimental)
Note: Subfamiles established in (Hornung and Terrapon, 2024) [PMID:37585436]

Activities (name, then the residues and bonds around the reacting bond, then the reactant):
EC 3.2.1.37: xylan exo-b-1,4-xylosidase [bDXylp 1,4 bDXylp 1,4 bDXylp H2O
EC 3.2.1.55: a-L-arabinofuranosidase [aLAraf 1,X alcohol H2O
Characterized enzymes:
α-L-arabinofuranosidase (BACINT_02767), EC 3.2.1.55 - Bacteroides intestinalis DSM 17393; GenBank EDV03641.1
α-L-arabinofuranosidase (BT0368; BT_0368), EC 3.2.1.55 - Bacteroides thetaiotaomicron VPI-5482; GenBank AAO75475.1; UniProt Q8AAU6
[arabinoxylan] arabinosyl-2,3-disubstituted xylosyide-specific α-1,3-L-arabinofuranosidase (AbfB; BAD_1524), EC 3.2.1.55 - Bifidobacterium adolescentis ATCC 15703; GenBank BAF40305.1; UniProt A1A3M2
α-L-arabinofuranosidase 1 (BfdABF1; HMPREF0168_2132), EC 3.2.1.55 - Bifidobacterium dentium ATCC 27679; GenBank EFM40505.1; UniProt E0QAH4
arabinoxylooligosaccharide exo-α-1,2/1,3-L-arabinofuranosidase (Abf3; BflsABF51), EC 3.2.1.55 - Bifidobacterium longum subsp. suis DSM 20211; GenBank WP_080771011.1
α-L-arabinofuranosidase (FjArf51; Fjoh_3113), EC 3.2.1.55 - Flavobacterium johnsoniae UW101; GenBank ABQ06130.1; UniProt A5FF88
α-L-arabinofuranosidase I (AFase I), EC 3.2.1.55 - Streptomyces chartreusis GS901; GenBank BAA90771.1; UniProt P82593
α-L-arabinofuranosidase / β-xylosidase (Asd1; ARAf; AraF1; At3g10740) (Araf51A), EC 3.2.1.37, 3.2.1.55 - Arabidopsis thaliana; GenBank AAF19575.1; UniProt A0A178VHD8, A0A1I9LPN8, Q84RC5, Q94JT7, Q9SG80
α-L-arabinofuranosidase A (ArfA), EC 3.2.1.55 - Aspergillus awamori IFO4033; GenBank BAB21568.2; UniProt Q96X54
α-L-arabinofuranosidase A (AkabfA) (Abf51), EC 3.2.1.55 - Aspergillus kawachii IFO 4308; GenBank BAB96815.1; UniProt Q8NK90
α-L-arabinofuranosidase (AbfA; AnAbfA), EC 3.2.1.55 - Aspergillus niger ATCC 120120; GenBank ADG21260.1; UniProt D6QST5
α-L-arabinofuranosidase A (AbfA;ExoA;AnAbfA), EC 3.2.1.55 - Aspergillus niger CBS 120.49 / N400; GenBank AAC41644.1; UniProt D6QST5, P42254
α-L-arabinofuranosidase (AbfA; AnAbfA; An01g00330), EC 3.2.1.55 - Aspergillus niger CBS 513.88; GenBank CAK43424.1; UniProt A2Q7E0
α-L-arabinofuranosidase E (AbfE; AnAbf51E; E-AFASE; AnAFASE), EC 3.2.1.55 - Aspergillus niger CBS 513.88; GenBank ACE00420.1; UniProt B3GQR2
α-L-arabinofuranosidase (AbfA), EC 3.2.1.55 - Aspergillus niveus PR-2; GenBank AEQ94263.1; UniProt G8I078
α-L-arabinofuranosidase (AbfB), EC 3.2.1.55 - Aureobasidium melanogenum ATCC 20524; GenBank BAN70283.1; UniProt S6BFQ7
α-L-arabinofuranosidase (Abf3; AXHm2,3), EC 3.2.1.55 - Chrysosporium lucknowense C1; GenBank ADZ98861.1; UniProt F2X2F7
α-L-arabinofuranosidase (TlAbf51), EC 3.2.1.55 - Evansstolkia leycettana JCM12802; GenBank QEI10540.1; UniProt A0A5C0B7Y0
arabinoxylan arabinofuranohydrolase (AXAH-II;Axah2), EC 3.2.1.55 - Hordeum vulgare; GenBank AFF58880.1; UniProt H9NHF6, Q9ATV7
arabinoxylan arabinofuranohydrolase I (AXAH-I;Axah1), EC 3.2.1.55 - Hordeum vulgare; GenBank AFF58879.1; UniProt H9NHF5, Q9ATV8
α-L-arabinofuranosidase (Abf III; AXH-m; MgABF51; ABF-2,3), EC 3.2.1.55 - Meripilus giganteus CBS 521.91; GenBank CAL81200.1; PDB 6ZPS, 6ZPV, 6ZPW, 6ZPX, 6ZPY, 6ZPZ, 6ZQ0, 6ZQ1
α-L-arabinofuranosidase (OsARAF1;Os07g0686900), EC 3.2.1.55 - Oryza sativa Japonica Group; GenBank BAC10349.1; UniProt B9FUY9, Q8LIG5
α-L-arabinofuranosidase (OsARAF3;Os11g0131900), EC 3.2.1.55 - Oryza sativa Japonica Group; GenBank BAF27505.1; UniProt A0A8J8XC68, A3C891, Q0IUW0, Q2RAZ7
α-L-arabinofuranosidase (Afq1;AFQ1), EC 3.2.1.55 - Penicillium chrysogenum 31B; GenBank BAG71680.1; UniProt B5MGR0
α-L-arabinofuranosidase (Abf;PoAbf;PLEOSDRAFT_1042120), EC 3.2.1.55 - Pleurotus ostreatus PC15; GenBank KDQ27940.1; UniProt A0A067NLQ2
α-L-arabinofuranosidase (Abf;PoAbf), EC 3.2.1.55 - Pleurotus sp. Florida ATCC MYA-2306; GenBank CCC33068.1; UniProt G0TES6
α-L-arabinofuranosidase 51A (PaAbf51A; Pa_5_11670) (Abf51A), EC 3.2.1.55 - Podospora anserina S mat+; GenBank CAP62201.1; UniProt B2AFI2, E2GHW4
α-L-arabinofuranosidase (Pospl1|100251; POSPLDRAFT_100251), EC 3.2.1.55 - Postia placenta Mad-698-R; GenBank EED85858.1; UniProt B8NZX7
α-L-arabinofuranosidase 2 (Abf2), EC 3.2.1.55 - Talaromyces purpureogenus MYA-38; GenBank ABO93602.1; UniProt A4UU45
α-L-arabinofuranosidase (TtABF51A; THITE_2125664) (Abf51A), EC 3.2.1.55 - Thermothielavioides terrestris NRRL 8126; GenBank AEO63102.1; UniProt G2QWT8
α-L-arabinofuranosidase 51B-43C (G12-20;GH51-GH43(G12);BN138_182) (Abf51B-Abf43C), EC 3.2.1.55 - termite gut metagenome; GenBank CCO20994.1; UniProt S0DDZ8
arabinofuranosidase #5, EC 3.2.1.55 - unidentified; GenBank AEF56862.1
arabinofuranosidase #4, EC 3.2.1.55 - unidentified; GenBank AEF56861.1